Pathway: Carbon fixation in photosynthetic organisms - Acinetobacter variabilis
KEGG pathway avb00710
Organism: Acinetobacter variabilis (Prokaryotes > Bacteria > other Gammaproteobacteria > Acinetobacter)
The steps and any description are KEGG's general ones. This genome's genes are matched to them by orthology.
Class: Metabolism > Energy metabolism

CAM (Crassulacean acid metabolism), dark (module M00168, complete in this genome)
1. Phosphoenolpyruvate + CO2 => Oxaloacetate. Orthophosphate + Oxaloacetate <=> H2O + Phosphoenolpyruvate + CO2 (R00345, EC 4.1.1.31). Catalysed by phosphoenolpyruvate carboxylase: ppc (RYU24_00410).
2. Oxaloacetate => (S)-Malate. (S)-Malate + NAD+ <=> Oxaloacetate + NADH + H+ (R00342, EC 1.1.1.37). Catalysed by malate dehydrogenase: mdh (RYU24_05090).

Reductive pentose phosphate cycle (Calvin cycle) (module M00165, partly present)
1. CO2 + D-Ribulose 1,5-bisphosphate => 3-Phospho-D-glycerate. Reaction R00024. No gene is listed for this step.
2. 3-Phospho-D-glycerate => 3-Phospho-D-glyceroyl phosphate. ATP + 3-Phospho-D-glycerate <=> ADP + 3-Phospho-D-glyceroyl phosphate (R01512, EC 2.7.2.3). Catalysed by phosphoglycerate kinase: pgk (RYU24_17900).
3. 3-Phospho-D-glyceroyl phosphate => D-Glyceraldehyde 3-phosphate. D-Glyceraldehyde 3-phosphate + Orthophosphate + NAD+ <=> 3-Phospho-D-glyceroyl phosphate + NADH + H+ (R01061, EC 1.2.1.12). Catalysed by glyceraldehyde 3-phosphate dehydrogenase (phosphorylating): epD (RYU24_11030), gap (RYU24_20300).
4. D-Glyceraldehyde 3-phosphate <=> Glycerone phosphate (R01015, EC 5.3.1.1). Catalysed by triosephosphate isomerase (TIM): tpiA (RYU24_02990).
5. D-Glyceraldehyde 3-phosphate + Glycerone phosphate => D-Fructose 1,6-bisphosphate. D-Fructose 1,6-bisphosphate <=> Glycerone phosphate + D-Glyceraldehyde 3-phosphate (R01068, EC 4.1.2.13). Catalysed by fructose-bisphosphate aldolase, class II: fba (RYU24_17880).
6. D-Fructose 1,6-bisphosphate => D-Fructose 6-phosphate. D-Fructose 1,6-bisphosphate + H2O <=> D-Fructose 6-phosphate + Orthophosphate (R00762, EC 3.1.3.11). Catalysed by fructose-1,6-bisphosphatase I: fbp_2 (RYU24_09700).
7. D-Fructose 6-phosphate + D-Glyceraldehyde 3-phosphate <=> D-Erythrose 4-phosphate + D-Xylulose 5-phosphate (R01067, EC 2.2.1.1). Catalysed by transketolase: tktA (RYU24_18750).
8. D-Erythrose 4-phosphate + Glycerone phosphate => Sedoheptulose 1,7-bisphosphate. Sedoheptulose 1,7-bisphosphate <=> Glycerone phosphate + D-Erythrose 4-phosphate (R01829, EC 4.1.2.13). Catalysed by fructose-bisphosphate aldolase, class II: fba.
9. From the product of step 7: D-Erythrose 4-phosphate + D-Fructose 6-phosphate => Sedoheptulose 7-phosphate + D-Glyceraldehyde 3-phosphate. Sedoheptulose 7-phosphate + D-Glyceraldehyde 3-phosphate <=> D-Erythrose 4-phosphate + D-Fructose 6-phosphate (R08575, EC 2.2.1.2). Catalysed by transaldolase: tal (RYU24_12810).
10. From the product of step 8: Sedoheptulose 1,7-bisphosphate => Sedoheptulose 7-phosphate. Reaction R01845. No gene is listed for this step.
11. Sedoheptulose 7-phosphate + D-Glyceraldehyde 3-phosphate <=> D-Ribose 5-phosphate + D-Xylulose 5-phosphate (R01641, EC 2.2.1.1). Catalysed by transketolase: tktA.
12. D-Ribose 5-phosphate <=> D-Ribulose 5-phosphate (R01056, EC 5.3.1.6). Catalysed by ribose 5-phosphate isomerase A: rpiA (RYU24_17380).
13. From the product of step 11: D-Xylulose 5-phosphate => D-Ribulose 5-phosphate. D-Ribulose 5-phosphate <=> D-Xylulose 5-phosphate (R01529, EC 5.1.3.1). Catalysed by ribulose-phosphate 3-epimerase: rpe (RYU24_24450).
14. D-Ribulose 5-phosphate => D-Ribulose 1,5-bisphosphate. Reaction R01523. No gene is listed for this step.

Further reactions
  (S)-Malate <=> Pyruvate + CO2. (S)-Malate + NADP+ <=> Pyruvate + CO2 + NADPH + H+ (R00216, EC 1.1.1.40). Catalysed by malate dehydrogenase (oxaloacetate-decarboxylating)(NADP+): maeB (RYU24_09170).

Modules complete in this genome
  CAM (Crassulacean acid metabolism), dark (M00168)
